Protoheme biosynthesis in Acinetobacter nectaris CIP 110549

Class: Porphyrin-containing compound metabolism. Proteins placed by automatic annotation (unreviewed entries).

Sub-pathway: protoheme from protoporphyrin-IX
Step 1 of 1: protoporphyrin ferrochelatase (EC 4.98.1.1); coproporphyrin ferrochelatase (EC 4.99.1.9). Genes: hemH (P256_01373, V2TNV8)
  heme b + 2 H(+) = protoporphyrin IX + Fe(2+) [RHEA:22584]
  Fe-coproporphyrin III + 2 H(+) = coproporphyrin III + Fe(2+) [RHEA:49572]
